Organism: Saccharothrix espanaensis DSM 44229. Proteins placed by automatic annotation (unreviewed entries).

Sub-pathway: (S)-malate from isocitrate
Step 2 of 2: malate synthase (EC 2.3.3.9). Genes: aceB (BN6_71220, K0K9X7)
  glyoxylate + acetyl-CoA + H2O = (S)-malate + CoA + H(+) [RHEA:18181]

Pathway: glyoxylate cycle (carbohydrate metabolism) in Saccharothrix espanaensis DSM 44229.
